L-alanine degradation via transaminase pathway in Didymodactylos carnosus

Class: Amino-acid degradation. Proteins placed by automatic annotation (unreviewed entries).

Sub-pathway: pyruvate from L-alanine
Step 1 of 1: alanine transaminase (EC 2.6.1.2). Genes: GPM918_LOCUS3506 (A0A813SWQ9), GPM918_LOCUS40081 (A0A815Y5F0)
  L-alanine + 2-oxoglutarate = pyruvate + L-glutamate [RHEA:19453]
